MapMan bin: Photosynthesis > photophosphorylation > photosystem I > PS-I complex > component PsaF
Species: Triticum dicoccoides
Database: MapMan bin assignment (PLAZA 5.0)
Identifier: 1.1.4.2.6
Parent bin: Photosynthesis > photophosphorylation > photosystem I > PS-I complex

Genes assigned to this bin (2):
- TRIDC5AG059960
- TRIDC5BG064090
